Fructose and mannose metabolism in Cryptosporangium arvum DSM 44712
Subsystem of EMBL GEMs Cryptosporangium arvum DSM 44712, a genome-scale metabolic model of Cryptosporangium arvum DSM 44712. It holds 3 reactions and 4 genes.
The model file names no subsystems; reactions are grouped by the subsystem or pathway that their identifiers have in BiGG, VMH, KEGG or MetaCyc, so a group may be only a fragment of its pathway.

- D-Fructose 1-phosphate <=> Dihydroxyacetone phosphate + D-Glyceraldehyde in the cytosol. D Fructose 1 phosphate D glyceraldehyde 3 phosphate lyase (EC 4.1.2.13), encoded by WP_035856478.1 or WP_051570808.1.
- H+ [extracellular space] + L-Rhamnose [extracellular space] => H+ [cytosol] + L-Rhamnose [cytosol]. L-rhamnose transport via proton symport, no gene assigned.
- Nicotinamide adenine dinucleotide + D-Sorbitol => D-Fructose + H+ + Nicotinamide adenine dinucleotide - reduced in the cytosol. D sorbitol dehydrogenase  D fructose producing (EC 1.1.1.15), encoded by WP_035852563.1 or WP_035858185.1.